Organism: Candidatus Uabimicrobium amorphum. Proteins placed by automatic annotation (unreviewed entries).

Sub-pathway: (S)-tetrahydrodipicolinate from L-aspartate
Step 3 of 4: 4-hydroxy-tetrahydrodipicolinate synthase (EC 4.3.3.7). Genes: dapA (UABAM_05978, A0A5S9ITX9)
  L-aspartate 4-semialdehyde + pyruvate = (2S,4S)-4-hydroxy-2,3,4,5-tetrahydrodipicolinate + H2O + H(+) [RHEA:34171]

Sub-pathway: L-lysine from DL-2,6-diaminopimelate
Step 1 of 1: diaminopimelate decarboxylase (EC 4.1.1.20). Genes: lysA (UABAM_04819, A0A5S9F5S8)
  meso-2,6-diaminopimelate + H(+) = L-lysine + CO2 [RHEA:15101]

Pathway: L-lysine biosynthesis via DAP pathway (amino-acid biosynthesis) in Candidatus Uabimicrobium amorphum.
